Aminoacyl-tRNA synthetases in Wielerella bovis 08LB461

Genome GCF_022354425.1 (Betaproteobacteria); 22 of 26 orthologous groups present.

- AlaS, Alanyl-tRNA synthetase (COG0013; EC 6.1.1.7): MIS33_RS08600 (WP_249447458.1, 963 aa)
  tRNA(Ala) + L-alanine + ATP = L-alanyl-tRNA(Ala) + AMP + diphosphate
- ArgS, Arginyl-tRNA synthetase (COG0018; EC 6.1.1.19): MIS33_RS03370 (WP_249447317.1, 572 aa)
  tRNA(Arg) + L-arginine + ATP = L-arginyl-tRNA(Arg) + AMP + diphosphate
- AspS, Aspartyl-tRNA synthetase (COG0173; EC 6.1.1.12): MIS33_RS03895 (WP_249447374.1, 602 aa)
  tRNA(Asp) + L-aspartate + ATP = L-aspartyl-tRNA(Asp) + AMP + diphosphate
- CysS, Cysteinyl-tRNA synthetase (COG0215; EC 6.1.1.16): MIS33_RS11415 (WP_249451527.1, 469 aa)
  tRNA(Cys) + L-cysteine + ATP = L-cysteinyl-tRNA(Cys) + AMP + diphosphate
- GatA, Asp-tRNAAsn/Glu-tRNAGln amidotransferase A subunit or related amidase (COG0154; EC 6.3.5.7): MIS33_RS07330 (WP_249447585.1, 482 aa)
  L-glutamyl-tRNA(Gln) + L-glutamine + ATP + H2O = L-glutaminyl-tRNA(Gln) + L-glutamate + ADP + phosphate + H(+)
- GatB, Asp-tRNAAsn/Glu-tRNAGln amidotransferase B subunit (COG0064): MIS33_RS04895 (WP_249446462.1, 477 aa)
- GatC, Asp-tRNAAsn/Glu-tRNAGln amidotransferase C subunit (COG0721): MIS33_RS07370 (WP_249442014.1, 96 aa)
- GlyS, Glycyl-tRNA synthetase beta subunit (COG0751; EC 6.1.1.14): MIS33_RS09770 (WP_249446721.1, 680 aa)
  tRNA(Gly) + glycine + ATP = glycyl-tRNA(Gly) + AMP + diphosphate
- GlyQ, Glycyl-tRNA synthetase alpha subunit (COG0752; EC 6.1.1.14): MIS33_RS06900 (WP_249447708.1, 298 aa)
  tRNA(Gly) + glycine + ATP = glycyl-tRNA(Gly) + AMP + diphosphate
- HisS, Histidyl-tRNA synthetase (COG0124; EC 6.1.1.21): MIS33_RS05160 (WP_249446413.1, 430 aa)
  tRNA(His) + L-histidine + ATP = L-histidyl-tRNA(His) + AMP + diphosphate + H(+)
- IleS, Isoleucyl-tRNA synthetase (COG0060; EC 6.1.1.5): MIS33_RS00965 (WP_249451546.1, 928 aa)
  tRNA(Ile) + L-isoleucine + ATP = L-isoleucyl-tRNA(Ile) + AMP + diphosphate
- LeuS, Leucyl-tRNA synthetase (COG0495; EC 6.1.1.4): MIS33_RS10790 (WP_249446839.1, 877 aa)
  tRNA(Leu) + L-leucine + ATP = L-leucyl-tRNA(Leu) + AMP + diphosphate
- LysU, Lysyl-tRNA synthetase (class II) (COG1190; EC 6.1.1.6): MIS33_RS01515 (WP_249447090.1, 504 aa)
  tRNA(Lys) + L-lysine + ATP = L-lysyl-tRNA(Lys) + AMP + diphosphate
- MetG, Methionyl-tRNA synthetase (COG0143; EC 6.1.1.10): MIS33_RS03015 (WP_249447283.1, 685 aa)
  tRNA(Met) + L-methionine + ATP = L-methionyl-tRNA(Met) + AMP + diphosphate
- PheS, Phenylalanyl-tRNA synthetase alpha subunit (COG0016; EC 6.1.1.20): MIS33_RS04130 (WP_249447409.1, 331 aa)
  tRNA(Phe) + L-phenylalanine + ATP = L-phenylalanyl-tRNA(Phe) + AMP + diphosphate + H(+)
- PheT, Phenylalanyl-tRNA synthetase beta subunit (COG0072; EC 6.1.1.20): MIS33_RS04150 (WP_249447412.1, 784 aa)
  tRNA(Phe) + L-phenylalanine + ATP = L-phenylalanyl-tRNA(Phe) + AMP + diphosphate + H(+)
- ProS, Prolyl-tRNA synthetase (COG0442; EC 6.1.1.15): MIS33_RS06985 (WP_249447626.1, 570 aa)
  tRNA(Pro) + L-proline + ATP = L-prolyl-tRNA(Pro) + AMP + diphosphate
- SerS, Seryl-tRNA synthetase (COG0172; EC 6.1.1.11): MIS33_RS03515 (WP_249447335.1, 430 aa)
  (1) tRNA(Ser) + L-serine + ATP = L-seryl-tRNA(Ser) + AMP + diphosphate + H(+). (2) tRNA(Sec) + L-serine + ATP = L-seryl-tRNA(Sec) + AMP + diphosphate + H(+)
- TrpS, Tryptophanyl-tRNA synthetase (COG0180; EC 6.1.1.2): MIS33_RS06410 (WP_249447712.1, 337 aa)
  tRNA(Trp) + L-tryptophan + ATP = L-tryptophyl-tRNA(Trp) + AMP + diphosphate + H(+)
- TyrS, Tyrosyl-tRNA synthetase (COG0162; EC 6.1.1.1): MIS33_RS05540 (WP_249446360.1, 432 aa)
  tRNA(Tyr) + L-tyrosine + ATP = L-tyrosyl-tRNA(Tyr) + AMP + diphosphate + H(+)
- ThrS, Threonyl-tRNA synthetase (COG0441; EC 6.1.1.3): MIS33_RS02895 (WP_249447276.1, 638 aa)
  tRNA(Thr) + L-threonine + ATP = L-threonyl-tRNA(Thr) + AMP + diphosphate + H(+)
- ValS, Valyl-tRNA synthetase (COG0525; EC 6.1.1.9): MIS33_RS01680 (WP_249447105.1, 949 aa)
  tRNA(Val) + L-valine + ATP = L-valyl-tRNA(Val) + AMP + diphosphate
Not found in this genome: AsnS (COG0017), GRS1 (COG0423), LysS (COG1384), SepRS (COG2024)
